# Glycerolipid metabolism - Palleronia sp. LCG004
KEGG pathway plcg00561
Organism: Palleronia sp. LCG004 (Prokaryotes > Bacteria > Alphaproteobacteria > Palleronia)
Derived from the reference map by orthology, which does not show that the pathway is active here.
Class: Metabolism > Lipid metabolism

Reactions
* 1-Acyl-sn-glycerol 3-phosphate => Phosphatidate. Phosphatidate + CoA <=> 1-Acyl-sn-glycerol 3-phosphate + Acyl-CoA (R02241, EC 2.3.1.51). Catalysed by 1-acyl-sn-glycerol-3-phosphate acyltransferase: RVY76_10075.
* UDP-glucose => UDP-6-sulfoquinovose. UDP-glucose + Sulfite <=> UDP-6-sulfoquinovose + H2O (R05775, EC 3.13.1.1). Catalysed by UDP-sulfoquinovose synthase: RVY76_17070.
* Glycerol => sn-Glycerol 3-phosphate. ATP + Glycerol <=> ADP + sn-Glycerol 3-phosphate (R00847, EC 2.7.1.30). Catalysed by glycerol kinase: glpK (RVY76_09515).
* Acyl phosphate + sn-Glycerol 3-phosphate => 1-Acyl-sn-glycerol 3-phosphate. Acyl phosphate + sn-Glycerol 3-phosphate <=> 1-Acyl-sn-glycerol 3-phosphate + Orthophosphate (R12241, EC 2.3.1.275). Catalysed by acyl phosphate:glycerol-3-phosphate acyltransferase: plsY (RVY76_13680).
* D-Glyceraldehyde <=> D-Glycerate. D-Glyceraldehyde + NAD+ + H2O <=> D-Glycerate + NADH + H+ (R01752, EC 1.2.1.3). Catalysed by aldehyde dehydrogenase (NAD+): RVY76_09950, RVY76_15920, RVY76_16355, RVY76_16385.
* D-Glycerate => 2-Phospho-D-glycerate. D-Glycerate + ATP <=> 2-Phospho-D-glycerate + ADP (R08572, EC 2.7.1.165). Catalysed by glycerate 2-kinase: RVY76_01235.
* Acyl-[acyl-carrier protein] => Acyl phosphate. Acyl-[acyl-carrier protein] + Orthophosphate <=> Acyl phosphate + Acyl-carrier protein (R12240, EC 2.3.1.274). Catalysed by phosphate acyltransferase: plsX (RVY76_05065).
